EMBL GEMs Mycobacterium asiaticum DSM 44297: Folate Metabolism
Organism: Mycobacterium asiaticum DSM 44297
13 reactions and 11 genes.
The model file names no subsystems; reactions are grouped by the subsystem or pathway that their identifiers have in BiGG, VMH, KEGG or MetaCyc, so a group may be only a fragment of its pathway.

- NADPH + Folate => 7,8-Dihydrofolate + NADP+ in the cytosol. Folate reductase (EC 1.5.1.3), encoded by BST16_RS08190 [WP_036354881_1].
- Glycolaldehyde + H2O + NAD+ => Glycolate + 2 H+ + NADH in the cytosol. Glycolaldehyde dehydrogenase (EC 1.2.1.21), encoded by BST16_RS11045 [WP_036361819_1].
- ATP + 2 Amino 4 hydroxy 6 hydroxymethyl 7 8 dihydropteridine => AMP + H+ + 2 Amino 4 hydroxy 6 hydroxymethyl 7 8 dihydropteridine diphosphate in the cytosol. 2-amino-4-hydroxy-6-hydroxymethyldihydropteridine diphosphokinase, encoded by folK [WP_036363089_1].
- 4-Aminobenzoate + 2 Amino 4 hydroxy 6 hydroxymethyl 7 8 dihydropteridine diphosphate => Dihydropteroate + Diphosphate in the cytosol. Dihydropteroate synthase (EC 2.5.1.15), encoded by folP [WP_065138952_1] or folP [WP_099051072_1].
- 5-Formyltetrahydrofolate + H+ => H2O + 5,10-Methenyltetrahydrofolate in the cytosol. Aminomethyltransferase (EC 2.1.2.10), encoded by WP_099051142.1.
- H2O + 5,10-Methenyltetrahydrofolate <=> 10-Formyltetrahydrofolate + H+ in the cytosol. Methenyltetrahydrofolate cyclohydrolase (EC 3.5.4.9), encoded by BST16_RS23675 [WP_036353025_1].
- 10-Formyltetrahydrofolate + H2O => Formate + H+ + 5,6,7,8-Tetrahydrofolate in the cytosol. Formyltetrahydrofolate deformylase (EC 3.5.1.10), encoded by purU [WP_036354558_1].
- Glycine + NAD+ + 5,6,7,8-Tetrahydrofolate => CO2 + 5,10-Methylenetetrahydrofolate + NADH + Ammonium in the cytosol. Glycine Cleavage System (EC 2.1.2.10), encoded by gcvH [WP_036360280_1].
- 5,10-Methylenetetrahydrofolate + NADP+ <=> 5,10-Methenyltetrahydrofolate + NADPH in the cytosol. Methylenetetrahydrofolate dehydrogenase (NADP) (EC 1.5.1.5), encoded by BST16_RS23675 [WP_036353025_1].
- H2O + 5,10-Methenyltetrahydrofolate => 5-Formyltetrahydrofolate + H+ in the cytosol. Tetrahydrofolate aminomethyltransferase (EC 2.1.2.10), no gene assigned.
- 5-Formyltetrahydrofolate + ATP => ADP + 5,10-Methenyltetrahydrofolate + Phosphate in the cytosol. 5 formethyltetrahydrofolate cyclo ligase (EC 6.3.3.2), encoded by BST16_RS05575 [WP_036364337_1].
- 5,10-Methylenetetrahydrofolate + NAD+ => 5,10-Methenyltetrahydrofolate + NADH in the cytosol. Methylenetetrahydrofolate dehydrogenase  NAD (EC 1.5.1.15), encoded by BST16_RS23675 [WP_036353025_1] or BST16_RS18075 [WP_036365108_1].
- 2 H+ + 5,10-Methylenetetrahydrofolate + NADPH => 5-Methyltetrahydrofolate + NADP+ in the cytosol. 5 10 methylenetetrahydrofolatereductase  NADPH (EC 1.5.1.20), encoded by WP_099051195.1.

Genes: folP, BST16_RS08190, WP_099051142.1, BST16_RS05575, purU, BST16_RS11045, gcvH, folK, BST16_RS23675, BST16_RS18075, WP_099051195.1